# RNA biosynthesis > RNA polymerase II-dependent transcription > transcription elongation > ELONGATOR transcription elongation complex > associated regulatory component DRL1

Organism: Marchantia polymorpha
Source: MapMan bin assignment (MapMan store resource 538)

Genes assigned to this bin (1):
- mapoly0008s0061

Identifier: 15.3.5.2.7
Parent bin: RNA biosynthesis > RNA polymerase II-dependent transcription > transcription elongation > ELONGATOR transcription elongation complex
